# Nucleotide metabolism > deoxynucleotides > salvage pathway > thymidylate kinase

Organism: Cucumis sativus L.
Source: MapMan bin assignment (PLAZA 5.0)

Genes assigned to this bin (1):
- CsaV3_4G001780

Identifier: 6.3.2.3
Parent bin: Nucleotide metabolism > deoxynucleotides > salvage pathway
